Pathway: map04900 - Candidozyma auris
KEGG pathway caur04900
Organism: Candidozyma auris (Eukaryotes > Fungi > Ascomycetes > Pichiomycetes)
Projected from a reference pathway through KEGG orthologs, so not all of it need apply to this organism.

[Genes]
  CJI96_0003134: hypothetical_protein [K01052; EC 3.1.1.13]
  CJI96_0000049: hypothetical_protein [K01054; EC 3.1.1.23]
  CJI96_0005322: GTP_cyclohydrolase_1 [K01495; EC 3.5.4.16]
  CJI96_0002265: hypothetical_protein [K03083; EC 2.7.11.26]
  CJI96_0001539: heat_shock_protein_SSB1 [K03283]
  CJI96_0001899: heat_shock_protein_SSA2 [K03283]
  CJI96_0003608: heat_shock_protein_SSA1 [K03283]
  CJI96_0003708: hsp82-like_protein [K04079]
  CJI96_0003632: extracellular_signal-regulated_kinase_1 [K04371; EC 2.7.11.24]
  CJI96_0003237: G protein subunit beta [K04536]
  CJI96_0000480: guanine nucleotide-binding protein subunit alpha [K04630]
  CJI96_0004406: histone_deacetylase_RPD3 [K06067; EC 3.5.1.98]
  CJI96_0002986: phosphatidylinositol kinase-related protein kinase TOR1 [K07203; EC 2.7.11.1]
  CJI96_0001782: tubulin_beta_chain [K07375]
